D-alanine biosynthesis in Mycolicibacterium sediminis

Class: Amino-acid biosynthesis. Proteins placed by automatic annotation (unreviewed entries).

Sub-pathway: D-alanine from L-alanine
Step 1 of 1: alanine racemase (EC 5.1.1.1). Genes: alr (MSEDJ_24890, A0A7I7QPU7)
  L-alanine = D-alanine [RHEA:20249]
